Reactions with no subsystem in Desulfococcus multivorans DSM 2059
Subsystem of EMBL GEMs Desulfococcus multivorans DSM 2059, a genome-scale metabolic model of Desulfococcus multivorans DSM 2059. It holds 13 reactions and 12 genes.

1. Alcohol dehydrogenase (propanol), EC 1.1.1.202
   Nicotinamide adenine dinucleotide + 1-Propanol <=> H+ + Nicotinamide adenine dinucleotide - reduced + Propanal  (cytosol)
   Genes: WP_020876629.1 or WP_020876631.1

2. Arsenate reductase (thioredoxin), EC 1.20.4.4
   Arsenate + Reduced thioredoxin => Arsenite + H2O + Oxidized thioredoxin  (cytosol)
   Genes: WP_020878702.1

3. 4 carboxymuconolactone decarboxylase, EC 4.1.1.44
   4-Carboxymuconolactone => CO2 + H+ + 5-Oxo-4,5-dihydrofuran-2-acetate  (cytosol)
   Genes: WP_020875165.1 or WP_020878060.1

4. Cysteine lyase (nadph)
   L-Cysteine + H+ + Nicotinamide adenine dinucleotide phosphate - reduced => L-Alanine + Hydrogen sulfide + Nicotinamide adenine dinucleotide phosphate  (cytosol)
   Genes: WP_020875062.1

5. Biomass reaction
   0.000215957 10-Formyltetrahydrofolate + 0.497466 L-Alanine + 0.000215957 S-Adenosyl-L-methionine + 0.286451 L-Arginine + 0.233442 L-Asparagine + 0.233442 L-Aspartate + 52.4155 ATP + 0.00504062 Calcium + 0.00504062 Chloride + 0.000557809 Coenzyme A + 9.68419e-05 Co2+ + 0.129292 CTP + 0.000686609 Cu2+ + 0.0886878 L-Cysteine + 0.0253397 DATP + 0.0261638 DCTP + 0.0261638 DGTP + 0.0253397 DTTP + 0.000215957 Flavin adenine dinucleotide oxidized + 0.00650293 Fe2+ + 0.00756142 Fe3+ + 0.254849 L-Glutamine + 0.254849 L-Glutamate + 0.59329 Glycine + 0.208303 GTP + 47.0666 H2O + 0.0917461 L-Histidine + 0.281354 L-Isoleucine + 0.189029 Potassium + 0.436303 L-Leucine + 0.332324 L-Lysine + 0.148832 L-Methionine + 0.00840103 Magnesium + 0.000215957 5,10-Methylenetetrahydrofolate + 0.000669178 Mn2+ + 9.68419e-05 Menaquinol 8 + 0.00177318 Nicotinamide adenine dinucleotide + 0.000432883 Nicotinamide adenine dinucleotide phosphate + 0.179414 L-Phenylalanine + 0.214074 L-Proline + 0.000215957 Pyridoxal 5'-phosphate + 0.000215957 Riboflavin + 0.208977 L-Serine + 0.004201 Sulfate + 0.000215957 5,6,7,8-Tetrahydrofolate + 0.000215957 Thiamine diphosphate + 0.245675 L-Threonine + 0.0550478 L-Tryptophan + 0.133541 L-Tyrosine + 0.0968419 Undecaprenyl-diphospho-N-acetylmuramoyl-(N-acetylglucosamine)-L-ala-D-glu-meso-2,6-diaminopimeloyl-D-ala-D-ala + 0.139553 UTP + 0.409798 L-Valine + 0.000330231 Zinc => 52.2462 ADP + 52.2462 H+ + 52.242 Phosphate + 0.749462 Diphosphate  (cytosol)

6. 3 hydroxyacyl CoA dehydratase  3 hydroxydodecanoyl CoA
   (S)-3-Hydroxydodecanoyl-CoA <=> H2O + Trans Dodec 2 enoyl CoA  (cytosol)
   Genes: WP_020878000.1

7. 3 hydroxyacyl CoA dehydrogenase  acetoacetyl CoA
   Acetoacetyl-CoA + H+ + Nicotinamide adenine dinucleotide - reduced <=> Nicotinamide adenine dinucleotide + S 3 Hydroxybutyryl CoA  (cytosol)
   Genes: WP_020876851.1 or WP_020877084.1

8. 3 hydroxyacyl CoA dehydratase  3 hydroxybutanoyl CoA
   S 3 Hydroxybutyryl CoA <=> Crotonoyl-CoA + H2O  (cytosol)
   Genes: WP_020878000.1

9. Succinyldiaminopimelate transaminase, EC 2.6.1.17
   L-Glutamate + N-Succinyl-2-L-amino-6-oxoheptanedioate => 2-Oxoglutarate + N-Succinyl-LL-2,6-diaminoheptanedioate  (cytosol)

10. Oxygen Independent coproporphyrinogen-III oxidase
   2 S-Adenosyl-L-methionine + Coproporphyrinogen III + 2 Nicotinamide adenine dinucleotide phosphate - reduced + 2 Ferredoxin (oxidized form 4:2) => 2 CO2 + 2 5'-Deoxyadenosine + 2 H+ + 2 L-Methionine + 2 Nicotinamide adenine dinucleotide phosphate + Protoporphyrinogen IX + 2 Ferredoxin (reduced form 4:2)  (cytosol)
   Genes: WP_020877298.1

11. Ferredoxin : nadp reductase
   H+ + Nicotinamide adenine dinucleotide - reduced + 2 Nicotinamide adenine dinucleotide phosphate + Ferredoxin (reduced form 4:2) => Nicotinamide adenine dinucleotide + 2 Nicotinamide adenine dinucleotide phosphate - reduced + Ferredoxin (oxidized form 4:2)  (cytosol)
   Genes: WP_020876142.1

12. Pyruvate synthase
   Coenzyme A + Pyruvate + Ferredoxin (oxidized form 4:2) <=> Acetyl-CoA + CO2 + H+ + Ferredoxin (reduced form 4:2)  (cytosol)
   Genes: WP_020876405.1

13. Hydroxymethylglutaryl CoA synthase (ir), EC 2.3.3.10
   Acetoacetyl-CoA + Acetyl-CoA + H2O => Coenzyme A + H+ + Hydroxymethylglutaryl CoA  (cytosol)

Genes: WP_020876629.1, WP_020876631.1, WP_020878702.1, WP_020875165.1, WP_020878060.1, WP_020877298.1, WP_020875062.1, WP_020878000.1, WP_020876142.1, WP_020876851.1, WP_020877084.1, WP_020876405.1